Organism: Fragaria vesca
Source: MapMan bin assignment (PLAZA 5.0)

Genes assigned to this bin (1):
- FvH4_3g45340

MapMan bin: RNA biosynthesis > RNA polymerase II-dependent transcription > transcription co-activation > TFIId complex > component TAF7
Identifier: 15.3.4.2.5
Parent bin: RNA biosynthesis > RNA polymerase II-dependent transcription > transcription co-activation > TFIId complex
